Archaeosine-tRNA biosynthesis in Methanoculleus marisnigri JR1

Class: tRNA modification. Proteins placed by automatic annotation (unreviewed entries).

Member: tRNA-guanine(15) transglycosylase (EC 2.4.2.48). Genes: tgtA (Memar_1287, A3CV17)
  guanosine(15) in tRNA + 7-cyano-7-carbaguanine = 7-cyano-7-carbaguanosine(15) in tRNA + guanine [RHEA:43164]
Other members. Genes: Memar_1286 (A3CV16)
